# RNA polymerase - Terribacillus saccharophilus
KEGG pathway tap03020
Organism: Terribacillus saccharophilus (Prokaryotes > Bacteria > Bacilli > Terribacillus)
Projected from a reference pathway through KEGG orthologs, so not all of it need apply to this organism.
Class: Genetic Information Processing > Transcription

## Genes
  GZ22_17755: DNA-directed RNA polymerase subunit beta [K03043; EC 2.7.7.6]
  GZ22_17760: DNA-directed RNA polymerase subunit beta' [K03046; EC 2.7.7.6]
  GZ22_17930: DNA-directed RNA polymerase subunit alpha [K03040; EC 2.7.7.6]
  GZ22_06595: DNA-directed RNA polymerase subunit omega [K03060; EC 2.7.7.6]
  GZ22_15160: hypothetical protein [K03048]
